# Protein biosynthesis > ribosome biogenesis > small ribosomal subunit (SSU) > SSU processome > pre-40S ribosomal subunit nuclear assembly > MPP10 module

Organism: Hordeum vulgare
Source: MapMan bin assignment (PLAZA 5.0)

Protein biosynthesis > ribosome biogenesis > small ribosomal subunit (SSU) > SSU processome > pre-40S ribosomal subunit nuclear assembly > MPP10 module > assembly factor (Imp3) (1):
Horvu_MOREX_2H01G684700

Protein biosynthesis > ribosome biogenesis > small ribosomal subunit (SSU) > SSU processome > pre-40S ribosomal subunit nuclear assembly > MPP10 module > assembly factor (Imp4) (1):
- Horvu_MOREX_7H01G404000

Protein biosynthesis > ribosome biogenesis > small ribosomal subunit (SSU) > SSU processome > pre-40S ribosomal subunit nuclear assembly > MPP10 module > assembly factor (Mpp10) (1):
Horvu_MOREX_5H01G240700

Identifier: 17.1.3.2.1.1
Parent bin: Protein biosynthesis > ribosome biogenesis > small ribosomal subunit (SSU) > SSU processome > pre-40S ribosomal subunit nuclear assembly
Child terms with annotated genes: Protein biosynthesis > ribosome biogenesis > small ribosomal subunit (SSU) > SSU processome > pre-40S ribosomal subunit nuclear assembly > MPP10 module > assembly factor (Imp3) (1); Protein biosynthesis > ribosome biogenesis > small ribosomal subunit (SSU) > SSU processome > pre-40S ribosomal subunit nuclear assembly > MPP10 module > assembly factor (Imp4) (1); Protein biosynthesis > ribosome biogenesis > small ribosomal subunit (SSU) > SSU processome > pre-40S ribosomal subunit nuclear assembly > MPP10 module > assembly factor (Mpp10) (1)
